Organism: Phormidium tenue NIES-30. Proteins placed by automatic annotation (unreviewed entries).

Sub-pathway: dimethylallyl diphosphate from (2E)-4-hydroxy-3-methylbutenyl diphosphate
Step 1 of 1: 4-hydroxy-3-methylbut-2-enyl diphosphate reductase (EC 1.17.7.4). Genes: ispH (NIES30_18995, A0A1U7J1B2)
  isopentenyl diphosphate + 2 oxidized [2Fe-2S]-[ferredoxin] + H2O = (2E)-4-hydroxy-3-methylbut-2-enyl diphosphate + 2 reduced [2Fe-2S]-[ferredoxin] + 2 H(+) [RHEA:24488]
  dimethylallyl diphosphate + 2 oxidized [2Fe-2S]-[ferredoxin] + H2O = (2E)-4-hydroxy-3-methylbut-2-enyl diphosphate + 2 reduced [2Fe-2S]-[ferredoxin] + 2 H(+) [RHEA:24825]

Pathway: dimethylallyl diphosphate biosynthesis (isoprenoid biosynthesis) in Phormidium tenue NIES-30.
